A KEGG organism pathway
Organism: Pseudoduganella chitinolytica (Prokaryotes > Bacteria > Betaproteobacteria > Pseudoduganella)
Derived from the reference map by orthology, which does not show that the pathway is active here.

Reaction sequence 1
Step 1: D-Fructose 6-phosphate => D-Glucosamine 6-phosphate. L-Glutamine + D-Fructose 6-phosphate <=> L-Glutamate + D-Glucosamine 6-phosphate (R00768, EC 2.6.1.16). Catalysed by glutamine---fructose-6-phosphate transaminase (isomerizing): PX653_14030, glmS (PX653_21530).
Step 2: D-Glucosamine 6-phosphate <=> alpha-D-Glucosamine 1-phosphate. alpha-D-Glucosamine 1-phosphate <=> D-Glucosamine 6-phosphate (R02060, EC 5.4.2.10). Catalysed by phosphoglucosamine mutase: glmM (PX653_10745).
Step 3: alpha-D-Glucosamine 1-phosphate => N-Acetyl-alpha-D-glucosamine 1-phosphate. Acetyl-CoA + alpha-D-Glucosamine 1-phosphate <=> CoA + N-Acetyl-alpha-D-glucosamine 1-phosphate (R05332, EC 2.3.1.157). Catalysed by bifunctional UDP-N-acetylglucosamine pyrophosphorylase / glucosamine-1-phosphate N-acetyltransferase: glmU (PX653_21515).
Step 4: N-Acetyl-alpha-D-glucosamine 1-phosphate => UDP-N-acetyl-alpha-D-glucosamine. UTP + N-Acetyl-alpha-D-glucosamine 1-phosphate <=> Diphosphate + UDP-N-acetyl-alpha-D-glucosamine (R00416, EC 2.7.7.23). Catalysed by bifunctional UDP-N-acetylglucosamine pyrophosphorylase / glucosamine-1-phosphate N-acetyltransferase: glmU.
Step 5: UDP-N-acetyl-alpha-D-glucosamine => UDP-N-acetyl-3-(1-carboxyvinyl)-D-glucosamine. Phosphoenolpyruvate + UDP-N-acetyl-alpha-D-glucosamine <=> UDP-N-acetyl-3-(1-carboxyvinyl)-D-glucosamine + Orthophosphate (R00660, EC 2.5.1.7). Catalysed by UDP-N-acetylglucosamine 1-carboxyvinyltransferase: murA (PX653_22325).
Step 6: UDP-N-acetyl-3-(1-carboxyvinyl)-D-glucosamine => UDP-N-acetylmuramate. UDP-N-acetylmuramate + NAD+ <=> UDP-N-acetyl-3-(1-carboxyvinyl)-D-glucosamine + NADH + H+ (R03191, EC 1.3.1.98). Catalysed by UDP-N-acetylmuramate dehydrogenase: murB (PX653_12755). Alternatively: UDP-N-acetylmuramate + NADP+ <=> UDP-N-acetyl-3-(1-carboxyvinyl)-D-glucosamine + NADPH + H+ (R03192, EC 1.3.1.98). Catalysed by UDP-N-acetylmuramate dehydrogenase: murB.

Reaction sequence 2
Step 1: 1,6-Anhydro-N-acetyl-beta-muramate => N-Acetylmuramic acid 6-phosphate. ATP + 1,6-Anhydro-N-acetyl-beta-muramate + H2O <=> ADP + N-Acetylmuramic acid 6-phosphate (R12755, EC 2.7.1.170). Catalysed by anhydro-N-acetylmuramic acid kinase: PX653_16510.
Step 2: N-Acetylmuramic acid 6-phosphate => N-Acetylmuramate. N-Acetylmuramic acid 6-phosphate + H2O <=> N-Acetylmuramate + Orthophosphate (R11785, EC 3.1.3.105). Catalysed by N-acetyl-D-muramate 6-phosphate phosphatase: PX653_13775.
Step 3: N-Acetylmuramate => N-Acetylmuramic acid alpha-1-phosphate. N-Acetylmuramate + ATP <=> N-Acetylmuramic acid alpha-1-phosphate + ADP (R11024, EC 2.7.1.221). Catalysed by N-acetylmuramate 1-kinase: PX653_19565.
Step 4: N-Acetylmuramic acid alpha-1-phosphate => UDP-N-acetylmuramate. N-Acetylmuramic acid alpha-1-phosphate + UTP <=> UDP-N-acetylmuramate + Diphosphate (R11025, EC 2.7.7.99). Catalysed by N-acetyl-alpha-D-muramate 1-phosphate uridylyltransferase: PX653_19570.

Reaction sequence 3
Step 1: alpha-D-Glucose => alpha-D-Glucose 6-phosphate. ATP + alpha-D-Glucose <=> ADP + alpha-D-Glucose 6-phosphate (R01786, EC 2.7.1.2). Catalysed by glucokinase: PX653_14820, PX653_27250.
Step 2: alpha-D-Glucose 6-phosphate <=> D-Glucose 1-phosphate. D-Glucose 1-phosphate <=> alpha-D-Glucose 6-phosphate (R00959, EC 5.4.2.2). Catalysed by phosphoglucomutase: PX653_27220; phosphomannomutase / phosphoglucomutase: PX653_17095.
Step 3: D-Glucose 1-phosphate <=> UDP-glucose. UTP + D-Glucose 1-phosphate <=> Diphosphate + UDP-glucose (R00289, EC 2.7.7.9). Catalysed by UTP--glucose-1-phosphate uridylyltransferase: galU (PX653_05125); UTP---glucose-1-phosphate uridylyltransferase: PX653_13225.

Reaction sequence 4
Step 1: D-Fructose 6-phosphate <=> D-Mannose 6-phosphate. D-Mannose 6-phosphate <=> D-Fructose 6-phosphate (R00772, EC 5.3.1.8). Catalysed by mannose-1-phosphate guanylyltransferase / mannose-6-phosphate isomerase: PX653_13220.
Step 2: D-Mannose 6-phosphate <=> D-Mannose 1-phosphate (R01818, EC 5.4.2.8). Catalysed by phosphomannomutase / phosphoglucomutase: PX653_17095.
Step 3: D-Mannose 1-phosphate <=> GDP-mannose. GTP + D-Mannose 1-phosphate <=> Diphosphate + GDP-mannose (R00885, EC 2.7.7.13). Catalysed by mannose-1-phosphate guanylyltransferase / mannose-6-phosphate isomerase: PX653_13220.

Reaction sequence 5
Step 1: alpha-D-Galactose => alpha-D-Galactose 1-phosphate. ATP + alpha-D-Galactose <=> ADP + alpha-D-Galactose 1-phosphate (R01092, EC 2.7.1.6). Catalysed by galactokinase: galK (PX653_06090), galK (PX653_06650).
Step 2: alpha-D-Galactose 1-phosphate <=> UDP-alpha-D-galactose. UDP-glucose + alpha-D-Galactose 1-phosphate <=> D-Glucose 1-phosphate + UDP-alpha-D-galactose (R00955, EC 2.7.7.12). Catalysed by UDPglucose--hexose-1-phosphate uridylyltransferase: PX653_06085.

Reaction sequence 6
Step 1: UDP-glucose <=> UDP-alpha-D-galactose (R00291, EC 5.1.3.2). Catalysed by UDP-glucose 4-epimerase: galE (PX653_13230).
Step 2: UDP-alpha-D-galactose <=> UDP-alpha-D-galactofuranose (R00505, EC 5.4.99.9). Catalysed by UDP-galactopyranose mutase: glf (PX653_02535).

Further reactions
- UDP-N-acetyl-alpha-D-glucosamine <=> UDP-N-acetyl-D-galactosamine (R00418, EC 5.1.3.7). Catalysed by UDP-N-acetylglucosamine/UDP-N-acetyl-alpha-D-glucosaminouronate 4-epimerase: PX653_20600.
- UDP-N-acetyl-alpha-D-glucosamine <=> UDP-N-acetyl-D-mannosamine (R00420, EC 5.1.3.14). Catalysed by UDP-N-acetylglucosamine 2-epimerase (non-hydrolysing): wecB (PX653_20435).
- Chitin => N-Acetyl-D-glucosamine. Chitin + H2O <=> N-Acetyl-D-glucosamine + Chitin (R01206, EC 3.2.1.14). Catalysed by chitinase: PX653_09290, PX653_09300.
- N-Acetyl-D-glucosamine 6-phosphate => D-Glucosamine 6-phosphate. N-Acetyl-D-glucosamine 6-phosphate + H2O <=> D-Glucosamine 6-phosphate + Acetate (R02059, EC 3.5.1.25). Catalysed by N-acetylglucosamine-6-phosphate deacetylase: nagA (PX653_14025).
- N-Acetyl-D-glucosamine => N-Acetyl-alpha-D-glucosamine 1-phosphate. N-Acetyl-D-glucosamine + ATP <=> N-Acetyl-alpha-D-glucosamine 1-phosphate + ADP (R08968, EC 2.7.1.162, 2.7.1.-). Catalysed by N-acetylmuramate 1-kinase: PX653_19565.
- D-Glucosamine => D-Glucosamine 6-phosphate. ATP + D-Glucosamine <=> ADP + D-Glucosamine 6-phosphate (R01961, EC 2.7.1.8). Catalysed by glucosamine kinase: PX653_14015.
- Chitin => Chitobiose. Chitin + H2O <=> Chitobiose + Chitin (R02334, EC 3.2.1.14). Catalysed by chitinase: PX653_09290, PX653_09300.
- Chitobiose => N-Acetyl-D-glucosamine. Chitobiose + H2O <=> 2 N-Acetyl-D-glucosamine (R00022, EC 3.2.1.52). Catalysed by beta-N-acetylhexosaminidase: nagZ (PX653_06185).
- N-Acetylmuramic acid 6-phosphate <=> N-Acetyl-D-glucosamine 6-phosphate. (R)-Lactate + N-Acetyl-D-glucosamine 6-phosphate <=> N-Acetylmuramic acid 6-phosphate + H2O (R08555, EC 4.2.1.126). Catalysed by N-acetylmuramic acid 6-phosphate etherase: PX653_22055.
- alpha-D-Glucose 6-phosphate <=> beta-D-Fructose 6-phosphate (R02740, EC 5.3.1.9). Catalysed by glucose-6-phosphate isomerase: pgi (PX653_00290).
- alpha-D-Glucose 6-phosphate <=> D-Fructose 6-phosphate (R13199, EC 5.3.1.9). Catalysed by glucose-6-phosphate isomerase: pgi.
- D-Glucose 1-phosphate => dTDP-glucose. dTTP + D-Glucose 1-phosphate <=> Diphosphate + dTDP-glucose (R02328, EC 2.7.7.24). Catalysed by glucose-1-phosphate thymidylyltransferase: rfbA (PX653_17120).
- 1,4-beta-D-Xylan => D-Xylose. D-Xylose + 1,4-beta-D-Xylan <=> 1,4-beta-D-Xylan + H2O (R01433, EC 3.2.1.37). Catalysed by xylan 1,4-beta-xylosidase: PX653_02925.
- UDP-L-arabinose <=> UDP-L-arabinofuranose (R09009, EC 5.4.99.9). Catalysed by UDP-galactopyranose mutase: glf.
- Arabinan => L-Arabinose. Arabinan + H2O <=> Arabinan + L-Arabinose (R01762, EC 3.2.1.55). Catalysed by alpha-L-arabinofuranosidase: PX653_03840.
- D-Mannose => D-Mannose 6-phosphate. Protein N(pi)-phospho-L-histidine + D-Mannose <=> Protein histidine + D-Mannose 6-phosphate (R02630, EC 2.7.1.191). Catalysed by mannose PTS system EIIA component: PX653_16870.
- GDP-mannose => GDP-D-mannuronate. GDP-mannose + H2O + 2 NAD+ <=> GDP-D-mannuronate + 2 NADH + 2 H+ (R00880, EC 1.1.1.132). Catalysed by GDP-mannose 6-dehydrogenase: PX653_13240.
- D-Fructose => D-Fructose 6-phosphate. ATP + D-Fructose <=> ADP + D-Fructose 6-phosphate (R00760, EC 2.7.1.4). Catalysed by fructokinase: PX653_01940, PX653_02170, PX653_19720.

Name of this pathway: Amino sugar and nucleotide sugar metabolism - Pseudoduganella chitinolytica
KEGG pathway tct00520
Class: Metabolism > Glycan biosynthesis and metabolism

Modules complete in this genome
- UDP-Glc biosynthesis, Glc => UDP-Glc (M00549)
- UDP-Gal biosynthesis, Gal => UDP-Gal (M00554)
- UDP-GlcNAc biosynthesis, prokaryotes, Fru-6P => UDP-GlcNAc (M00909)
- UDP-MurNAc biosynthesis, Fru-6P => UDP-MurNAc (M00995)
- UDP-MurNAc biosynthesis, anhMurNAc => UDP-MurNAc (M00996)
- UDP-Galf biosynthesis, UDP-Glc => UDP-Galf (M01004)
- GDP-Man biosynthesis, Fru-6P => GDP-Man (M01000)
